Path2Models BMID000000141104: Tetracycline biosynthesis
Organism: Sorghum bicolor
1 reaction and 2 genes.
The model assigns no subsystems; reactions are grouped by the KEGG pathway of their KEGG reaction, so a group may be only a fragment of its pathway. Arrows are two-way because the pipeline did not curate directions.

reaction | equation | compartment | EC | gene rule | PMID
MNXR358_i: Acetyl-CoA:carbon-dioxide ligase (ADP-forming) | H(+) + malonyl-CoA(5-) + ADP + phosphate ⇌ acetyl-CoA(4-) + ATP + bicarbonate | intracellular | 6.4.1.2 | SORBI_06g003090 or SORBI_08g016820 | -